Fatty acid synthesis in Pseudomonas putida NB2011
Subsystem of AGORA2 Pseudomonas putida NB2011, a genome-scale metabolic model of Pseudomonas putida NB2011, version 2.01. It holds 110 reactions and 28 genes.
Reactions are grouped by the subsystem they have in other AGORA2 strains.

1. 3-oxoacyl-[acyl-carrier-protein] synthase (n-C10:0), EC 2.3.1.41
   H+ + Malonyl-[acyl-carrier protein] + Octanoyl-ACP (n-C8:0ACP) → 3-Oxodecanoyl-[acyl-carrier protein] + acyl carrier protein + CO2  (cytoplasm)
   Genes: ((L321_RS14710 or L321_RS04240) and L321_RS00905) or L321_RS10840
   MetaNetX MNXR81380

2. 3-oxoacyl-[acyl-carrier-protein] reductase (n-C10:0), EC 1.1.1.100
   3-Oxodecanoyl-[acyl-carrier protein] + H+ + NADPH ⇌ (R)-3-Hydroxydecanoyl-[acyl-carrier protein] + NADP+  (cytoplasm)
   Genes: L321_RS13920 or L321_RS21185 or L321_RS21140 or L321_RS20000 or L321_RS21060 or L321_RS23180 or L321_RS21595 or L321_RS00915
   MetaNetX MNXR68183

3. acyl-[acyl-carrier-protein] synthetase  (n-C12:0), EC 6.2.1.20
   acyl carrier protein + ATP + laurate → AMP + Dodecanoyl-ACP (n-C12:0ACP) + Diphosphate  (cytoplasm)
   MetaNetX MNXR54932

4. 3-oxoacyl-[acyl-carrier-protein] synthase (n-C14:0), EC 2.3.1.41
   Dodecanoyl-ACP (n-C12:0ACP) + H+ + Malonyl-[acyl-carrier protein] → 3-Oxotetradecanoyl-[acyl-carrier protein] + acyl carrier protein + CO2  (cytoplasm)
   Genes: ((L321_RS14710 or L321_RS04240) and L321_RS00905) or L321_RS10840
   MetaNetX MNXR81382

5. 3-oxoacyl-[acyl-carrier-protein] reductase (n-C14:0), EC 1.1.1.100
   3-Oxotetradecanoyl-[acyl-carrier protein] + H+ + NADPH ⇌ (R)-3-Hydroxytetradecanoyl-[acyl-carrier protein] + NADP+  (cytoplasm)
   Genes: L321_RS21185 or L321_RS13920 or L321_RS21140 or L321_RS20000 or L321_RS21060 or L321_RS23180 or L321_RS21595 or L321_RS00915
   MetaNetX MNXR68185

6. 10-methyl-undecanoyl-ACPmalonyl-[acyl-carrier-protein] C-acyltransferase (decarboxylating), EC 2.3.1.41
   10-methyl-undecanoyl-ACP + H+ + Malonyl-[acyl-carrier protein] → 12-methyl-3-oxo-tridecanoyl-ACP + acyl carrier protein + CO2  (cytoplasm)
   Genes: (L321_RS14710 or L321_RS04240) and L321_RS00905
   MetaNetX MNXR47572

7. 12-methyl-3-oxo-tridecanoyl-ACPNADP+ oxidoreductase, EC 1.1.1.100
   12-methyl-3-oxo-tridecanoyl-ACP + H+ + NADPH ⇌ 12-methyl-3-hydroxy-tridecanoyl-ACP + NADP+  (cytoplasm)
   Genes: L321_RS21060 or L321_RS21140 or L321_RS20000 or L321_RS13920 or L321_RS21185 or L321_RS21595 or L321_RS00915 or L321_RS23180
   MetaNetX MNXR27700

8. 3-oxoacyl-[acyl-carrier-protein] synthase (n-C12:0), EC 2.3.1.41
   Decanoyl-ACP (n-C10:0ACP) + H+ + Malonyl-[acyl-carrier protein] → 3-Oxododecanoyl-[acyl-carrier protein] + acyl carrier protein + CO2  (cytoplasm)
   Genes: ((L321_RS14710 or L321_RS04240) and L321_RS00905) or L321_RS10840
   MetaNetX MNXR81381

9. 3-oxoacyl-[acyl-carrier-protein] reductase (n-C12:0), EC 1.1.1.100
   3-Oxododecanoyl-[acyl-carrier protein] + H+ + NADPH ⇌ (R)-3-Hydroxydodecanoyl-[acyl-carrier protein] + NADP+  (cytoplasm)
   Genes: L321_RS21185 or L321_RS13920 or L321_RS21140 or L321_RS20000 or L321_RS21060 or L321_RS23180 or L321_RS21595 or L321_RS00915
   MetaNetX MNXR68184

10. 12-methyl-tridecanoyl-ACPmalonyl-[acyl-carrier-protein] C-acyltransferase (decarboxylating), EC 2.3.1.41
   12-methyl-tridecanoyl-ACP + H+ + Malonyl-[acyl-carrier protein] → 14-methyl-3-oxo-pentadecanoyl-ACP + acyl carrier protein + CO2  (cytoplasm)
   Genes: (L321_RS14710 or L321_RS04240) and L321_RS00905
   MetaNetX MNXR47573

11. 14-methyl-3-oxo-pentadecanoyl-ACPNADP+ oxidoreductase, EC 1.1.1.100
   14-methyl-3-oxo-pentadecanoyl-ACP + H+ + NADPH ⇌ 14-methyl-3-hydroxy-pentadecanoyl-ACP + NADP+  (cytoplasm)
   Genes: L321_RS21060 or L321_RS20000 or L321_RS21140 or L321_RS21185 or L321_RS13920 or L321_RS21595 or L321_RS00915 or L321_RS23180
   MetaNetX MNXR27704

12. 3-oxoacyl-[acyl-carrier-protein] synthase (n-C16:0), EC 2.3.1.41
   H+ + Malonyl-[acyl-carrier protein] + Myristoyl-ACP (n-C14:0ACP) → 3-Oxohexadecanoyl-[acyl-carrier protein] + acyl carrier protein + CO2  (cytoplasm)
   Genes: ((L321_RS14710 or L321_RS04240) and L321_RS00905) or L321_RS10840
   MetaNetX MNXR81383

13. 3-oxoacyl-[acyl-carrier-protein] reductase (n-C16:0), EC 1.1.1.100
   3-Oxohexadecanoyl-[acyl-carrier protein] + H+ + NADPH ⇌ R-3-hydroxypalmitoyl-[acyl-carrier protein] + NADP+  (cytoplasm)
   Genes: L321_RS21060 or L321_RS21185 or L321_RS13920 or L321_RS21140 or L321_RS20000 or L321_RS23180 or L321_RS21595 or L321_RS00915
   MetaNetX MNXR68186

14. 3-oxoacyl-[acyl-carrier-protein] synthase (n-C18:0), EC 2.3.1.41
   H+ + Malonyl-[acyl-carrier protein] + Palmitoyl-ACP (n-C16:0ACP) → 3-Oxooctadecanoyl-[acyl-carrier protein] + acyl carrier protein + CO2  (cytoplasm)
   Genes: L321_RS00905 and (L321_RS14710 or L321_RS04240)
   MetaNetX MNXR79893

15. 3-oxoacyl-[acyl-carrier-protein] reductase (n-C18:0), EC 1.1.1.100
   3-Oxooctadecanoyl-[acyl-carrier protein] + H+ + NADPH ⇌ (R)-3-Hydroxyoctadecanoyl-[acyl-carrier protein] + NADP+  (cytoplasm)
   Genes: L321_RS23180 or L321_RS21595 or L321_RS00915 or L321_RS21060 or L321_RS21185 or L321_RS13920 or L321_RS21140 or L321_RS20000
   MetaNetX MNXR27735

16. 2-methylpropionyl-ACPmalonyl-[acyl-carrier-protein] C-acyltransferase (decarboxylating), EC 2.3.1.41
   2-methylpropionyl-ACP,isobutyryl-ACP + H+ + Malonyl-[acyl-carrier protein] → 4-methyl-3-oxo-pentanoyl-ACP + acyl carrier protein + CO2  (cytoplasm)
   Genes: L321_RS00905 and (L321_RS14710 or L321_RS04240)
   MetaNetX MNXR47568

17. 4-methyl-3-oxo-pentanoyl-ACPNADP+ oxidoreductase, EC 1.1.1.100
   4-methyl-3-oxo-pentanoyl-ACP + H+ + NADPH ⇌ 4-methyl-3-hydroxy-pentanoyl-ACP + NADP+  (cytoplasm)
   Genes: L321_RS21060 or L321_RS21140 or L321_RS20000 or L321_RS21185 or L321_RS13920 or L321_RS21595 or L321_RS00915 or L321_RS23180
   MetaNetX MNXR27684

18. 3-methylbutanoyl-ACPmalonyl-[acyl-carrier-protein] C-acyltransferase (decarboxylating), EC 2.3.1.41
   3-methylbutanoyl-ACP,isovaleryl-ACP + H+ + Malonyl-[acyl-carrier protein] → 5-methyl-3-oxo-hexanoyl-ACP + acyl carrier protein + CO2  (cytoplasm)
   Genes: L321_RS00905 and (L321_RS04240 or L321_RS14710)
   MetaNetX MNXR47561

19. 5-methyl-3-oxo-hexanoyl-ACPNADP+ oxidoreductase, EC 1.1.1.100
   5-methyl-3-oxo-hexanoyl-ACP + H+ + NADPH ⇌ 5-methyl-3-hydroxy-hexanoyl-ACP + NADP+  (cytoplasm)
   Genes: L321_RS23180 or L321_RS21595 or L321_RS00915 or L321_RS21060 or L321_RS13920 or L321_RS21185 or L321_RS20000 or L321_RS21140
   MetaNetX MNXR27659

20. 5-methyl-3-hydroxy-hexanoyl-ACP hydro-lyase, EC 4.2.1.59
   5-methyl-3-hydroxy-hexanoyl-ACP → 5-methyl-trans-hex-2-enoyl-ACP + H2O  (cytoplasm)
   MetaNetX MNXR27660

21. 5mthex2eACP[c][e]:nad[c]P+ oxidoreductase (A-specific), EC 1.3.1.10
   5-methyl-trans-hex-2-enoyl-ACP + H+ + NADPH → 5-methyl-hexanoyl-ACP + NADP+  (cytoplasm)
   MetaNetX MNXR27661

22. 5-methyl-hexanoyl-ACPmalonyl-[acyl-carrier-protein] C-acyltransferase (decarboxylating), EC 2.3.1.41
   5-methyl-hexanoyl-ACP + H+ + Malonyl-[acyl-carrier protein] → 7-methyl-3-oxo-octanoyl-ACP + acyl carrier protein + CO2  (cytoplasm)
   Genes: L321_RS00905 and (L321_RS04240 or L321_RS14710)
   MetaNetX MNXR47562

23. 7-methyl-3-oxo-octanoyl-ACPNADP+ oxidoreductase, EC 1.1.1.100
   7-methyl-3-oxo-octanoyl-ACP + H+ + NADPH ⇌ 7-methyl-3-hydroxy-octanoyl-ACP + NADP+  (cytoplasm)
   Genes: L321_RS13920 or L321_RS21185 or L321_RS21140 or L321_RS20000 or L321_RS21060 or L321_RS23180 or L321_RS21595 or L321_RS00915
   MetaNetX MNXR27663

24. 7-methyl-3-hydroxy-octanoyl-ACP hydro-lyase, EC 4.2.1.59
   7-methyl-3-hydroxy-octanoyl-ACP → 7-methyl-trans-oct-2-enoyl-ACP + H2O  (cytoplasm)
   MetaNetX MNXR27664

25. 7mtoct2eACP[c][e]:nad[c]P+ oxidoreductase (A-specific), EC 1.3.1.10
   7-methyl-trans-oct-2-enoyl-ACP + H+ + NADPH → 7-methyl-octanoyl-ACP + NADP+  (cytoplasm)
   MetaNetX MNXR27665

26. 7-methyl-octanoyl-ACPmalonyl-[acyl-carrier-protein] C-acyltransferase (decarboxylating), EC 2.3.1.41
   7-methyl-octanoyl-ACP + H+ + Malonyl-[acyl-carrier protein] → 9-methyl-3-oxo-decanoyl-ACP + acyl carrier protein + CO2  (cytoplasm)
   Genes: (L321_RS04240 or L321_RS14710) and L321_RS00905
   MetaNetX MNXR47563

27. 9-methyl-3-oxo-decanoyl-ACPNADP+ oxidoreductase, EC 1.1.1.100
   9-methyl-3-oxo-decanoyl-ACP + H+ + NADPH ⇌ 9-methyl-3-hydroxy-decanoyl-ACP + NADP+  (cytoplasm)
   Genes: L321_RS23180 or L321_RS21595 or L321_RS00915 or L321_RS13920 or L321_RS21185 or L321_RS21140 or L321_RS20000 or L321_RS21060
   MetaNetX MNXR27667

28. 9-methyl-3-hydroxy-decanoyl-ACP hydro-lyase, EC 4.2.1.59
   9-methyl-3-hydroxy-decanoyl-ACP → 9-methyl-trans-dec-2-enoyl-ACP + H2O  (cytoplasm)
   MetaNetX MNXR27668

29. 9-methyl-trans-dec-2-enoyl-ACPNAD+ oxidoreductase (A-specific), EC 1.3.1.9
   9-methyl-trans-dec-2-enoyl-ACP + H+ + NADH → 9-methyl-decanoyl-ACP + NAD+  (cytoplasm)
   MetaNetX MNXR27715

30. 9-methyl-decanoyl-ACPmalonyl-[acyl-carrier-protein] C-acyltransferase (decarboxylating), EC 2.3.1.41
   9-methyl-decanoyl-ACP + H+ + Malonyl-[acyl-carrier protein] → 11-methyl-3-oxo-dodecanoyl-ACP + acyl carrier protein + CO2  (cytoplasm)
   Genes: L321_RS00905 and (L321_RS14710 or L321_RS04240)
   MetaNetX MNXR47564

31. 11-methyl-3-oxo-dodecanoyl-ACPNADP+ oxidoreductase, EC 1.1.1.100
   11-methyl-3-oxo-dodecanoyl-ACP + H+ + NADPH ⇌ 11-methyl-3-hydroxy-dodecanoyl-ACP + NADP+  (cytoplasm)
   Genes: L321_RS00915 or L321_RS21595 or L321_RS23180 or L321_RS21140 or L321_RS20000 or L321_RS21185 or L321_RS13920 or L321_RS21060
   MetaNetX MNXR27671

32. 11-methyl-3-hydroxy-dodecanoyl-ACP hydro-lyase, EC 4.2.1.59
   11-methyl-3-hydroxy-dodecanoyl-ACP → 11-methyl-trans-dodec-2-enoyl-ACP + H2O  (cytoplasm)
   MetaNetX MNXR27672

33. 11-methyl-trans-dodec-2-enoyl-ACPNAD+ oxidoreductase (A-specific), EC 1.3.1.9
   11-methyl-trans-dodec-2-enoyl-ACP + H+ + NADH → 11-methyl-dodecanoyl-ACP + NAD+  (cytoplasm)
   MetaNetX MNXR27716

34. 11-methyl-dodecanoyl-ACPmalonyl-[acyl-carrier-protein] C-acyltransferase (decarboxylating), EC 2.3.1.41
   11-methyl-dodecanoyl-ACP + H+ + Malonyl-[acyl-carrier protein] → 13-methyl-3-oxo-tetra-decanoyl-ACP + acyl carrier protein + CO2  (cytoplasm)
   Genes: (L321_RS04240 or L321_RS14710) and L321_RS00905
   MetaNetX MNXR47565

35. 13-methyl-3-oxo-tetra-decanoyl-ACPNADP+ oxidoreductase, EC 1.1.1.100
   13-methyl-3-oxo-tetra-decanoyl-ACP + H+ + NADPH ⇌ 13-methyl-3-hydroxy-tetra-decanoyl-ACP + NADP+  (cytoplasm)
   Genes: L321_RS21185 or L321_RS13920 or L321_RS21140 or L321_RS20000 or L321_RS21060 or L321_RS23180 or L321_RS21595 or L321_RS00915
   MetaNetX MNXR27675

36. 13-methyl-3-hydroxy-tetra-decanoyl-ACP hydro-lyase, EC 4.2.1.59
   13-methyl-3-hydroxy-tetra-decanoyl-ACP → 13-methyl-trans-tetra-dec-2-enoyl-ACP + H2O  (cytoplasm)
   MetaNetX MNXR27676

37. 13-methyl-trans-tetra-dec-2-enoyl-ACPNAD+ oxidoreductase (A-specific), EC 1.3.1.9
   13-methyl-trans-tetra-dec-2-enoyl-ACP + H+ + NADH → 13-methyl-tetra-decanoyl-ACP + NAD+  (cytoplasm)
   MetaNetX MNXR27717

38. 13-methyl-tetra-decanoyl-ACPmalonyl-[acyl-carrier-protein] C-acyltransferase (decarboxylating), EC 2.3.1.41
   13-methyl-tetra-decanoyl-ACP + H+ + Malonyl-[acyl-carrier protein] → 15-methyl-3-oxo-hexa-decanoyl-ACP + acyl carrier protein + CO2  (cytoplasm)
   Genes: (L321_RS14710 or L321_RS04240) and L321_RS00905
   MetaNetX MNXR47566

39. 15-methyl-3-oxo-hexa-decanoyl-ACPNADP+ oxidoreductase, EC 1.1.1.100
   15-methyl-3-oxo-hexa-decanoyl-ACP + H+ + NADPH ⇌ 15-methyl-3-hydroxy-hexa-decanoyl-ACP + NADP+  (cytoplasm)
   Genes: L321_RS23180 or L321_RS21595 or L321_RS00915 or L321_RS21060 or L321_RS21185 or L321_RS13920 or L321_RS20000 or L321_RS21140
   MetaNetX MNXR27679

40. 15-methyl-3-hydroxy-hexa-decanoyl-ACP hydro-lyase, EC 4.2.1.59
   15-methyl-3-hydroxy-hexa-decanoyl-ACP → 15-methyl-trans-hexa-dec-2-enoyl-ACP + H2O  (cytoplasm)
   MetaNetX MNXR27680

41. 15mtpalm2eACP[c][e]:nad[c]P+ oxidoreductase (A-specific), EC 1.3.1.10
   15-methyl-trans-hexa-dec-2-enoyl-ACP + H+ + NADPH → 15-methyl-hexa-decanoyl-ACP + NADP+  (cytoplasm)
   MetaNetX MNXR27681

42. 4-methyl-3-oxo-hexanoyl-ACPmalonyl-[acyl-carrier-protein] C-acyltransferase (decarboxylating), EC 2.3.1.41
   2-methylbutanoyl-ACP,2-methylbutyryl-ACP + H+ + Malonyl-[acyl-carrier protein] → 4-methyl-3-oxo-hexanoyl-ACP + acyl carrier protein + CO2  (cytoplasm)
   Genes: (L321_RS14710 or L321_RS04240) and L321_RS00905
   MetaNetX MNXR47554

43. 4-methyl-3-oxo-hexanoyl-ACPNADP+ oxidoreductase, EC 1.1.1.100
   4-methyl-3-oxo-hexanoyl-ACP + H+ + NADPH ⇌ 4-methyl-3-hydroxy-hexanoyl-ACP + NADP+  (cytoplasm)
   Genes: L321_RS21595 or L321_RS00915 or L321_RS23180 or L321_RS21140 or L321_RS20000 or L321_RS21185 or L321_RS13920 or L321_RS21060
   MetaNetX MNXR27634

44. 4-methyl-3-hydroxy-hexanoyl-ACP hydro-lyase, EC 4.2.1.59
   4-methyl-3-hydroxy-hexanoyl-ACP → 4-methyl-trans-hex-2-enoyl-ACP + H2O  (cytoplasm)
   MetaNetX MNXR27635

45. 4mthex2eACP[c][e]:nad[c]P+ oxidoreductase (A-specific), EC 1.3.1.10
   4-methyl-trans-hex-2-enoyl-ACP + H+ + NADPH → 4-methyl-hexanoyl-ACP + NADP+  (cytoplasm)
   MetaNetX MNXR27636

46. 4-methyl-hexanoyl-ACPmalonyl-[acyl-carrier-protein] C-acyltransferase (decarboxylating), EC 2.3.1.41
   4-methyl-hexanoyl-ACP + H+ + Malonyl-[acyl-carrier protein] → 6-methyl-3-oxo-octanoyl-ACP + acyl carrier protein + CO2  (cytoplasm)
   Genes: L321_RS00905 and (L321_RS04240 or L321_RS14710)
   MetaNetX MNXR47555

47. 6-methyl-3-oxo-octanoyl-ACPNADP+ oxidoreductase, EC 1.1.1.100
   6-methyl-3-oxo-octanoyl-ACP + H+ + NADPH ⇌ 6-methyl-3-hydroxy-octanoyl-ACP + NADP+  (cytoplasm)
   Genes: L321_RS20000 or L321_RS21140 or L321_RS21185 or L321_RS13920 or L321_RS21060 or L321_RS21595 or L321_RS00915 or L321_RS23180
   MetaNetX MNXR27638

48. 6-methyl-3-hydroxy-octanoyl-ACP hydro-lyase, EC 4.2.1.59
   6-methyl-3-hydroxy-octanoyl-ACP → 6-methyl-trans-oct-2-enoyl-ACP + H2O  (cytoplasm)
   MetaNetX MNXR27639

49. 6-methyl-trans-oct-2-enoyl-ACPNAD+ oxidoreductase (A-specific), EC 1.3.1.9
   6-methyl-trans-oct-2-enoyl-ACP + H+ + NADH → 6-methyl-octanoyl-ACP + NAD+  (cytoplasm)
   MetaNetX MNXR27708

50. 6-methyl-octanoyl-ACPmalonyl-[acyl-carrier-protein] C-acyltransferase (decarboxylating), EC 2.3.1.41
   6-methyl-octanoyl-ACP + H+ + Malonyl-[acyl-carrier protein] → 8-methyl-3-oxo-decanoyl-ACP + acyl carrier protein + CO2  (cytoplasm)
   Genes: L321_RS00905 and (L321_RS14710 or L321_RS04240)
   MetaNetX MNXR47556

51. 8-methyl-3-oxo-decanoyl-ACPNADP+ oxidoreductase, EC 1.1.1.100
   8-methyl-3-oxo-decanoyl-ACP + H+ + NADPH ⇌ 8-methyl-3-hydroxy-decanoyl-ACP + NADP+  (cytoplasm)
   Genes: L321_RS21185 or L321_RS13920 or L321_RS20000 or L321_RS21140 or L321_RS21060 or L321_RS23180 or L321_RS21595 or L321_RS00915
   MetaNetX MNXR27642

52. 8-methyl-3-hydroxy-decanoyl-ACP hydro-lyase, EC 4.2.1.59
   8-methyl-3-hydroxy-decanoyl-ACP → 8-methyl-trans-dec-2-enoyl-ACP + H2O  (cytoplasm)
   MetaNetX MNXR27643

53. 8-methyl-trans-dec-2-enoyl-ACPNAD+ oxidoreductase (A-specific), EC 1.3.1.9
   8-methyl-trans-dec-2-enoyl-ACP + H+ + NADH → 8-methyl-decanoyl-ACP + NAD+  (cytoplasm)
   MetaNetX MNXR27709

54. 8-methyl-decanoyl-ACPmalonyl-[acyl-carrier-protein] C-acyltransferase (decarboxylating), EC 2.3.1.41
   8-methyl-decanoyl-ACP + H+ + Malonyl-[acyl-carrier protein] → 10-methyl-3-oxo-dodecanoyl-ACP + acyl carrier protein + CO2  (cytoplasm)
   Genes: (L321_RS14710 or L321_RS04240) and L321_RS00905
   MetaNetX MNXR47557

55. 10-methyl-3-oxo-dodecanoyl-ACPNADP+ oxidoreductase, EC 1.1.1.100
   10-methyl-3-oxo-dodecanoyl-ACP + H+ + NADPH ⇌ 10-methyl-3-hydroxy-dodecanoyl-ACP + NADP+  (cytoplasm)
   Genes: L321_RS21595 or L321_RS00915 or L321_RS23180 or L321_RS21060 or L321_RS21140 or L321_RS20000 or L321_RS13920 or L321_RS21185
   MetaNetX MNXR27646

56. 10-methyl-3-hydroxy-dodecanoyl-ACP hydro-lyase, EC 4.2.1.59
   10-methyl-3-hydroxy-dodecanoyl-ACP → 10-methyl-trans-dodec-2-enoyl-ACP + H2O  (cytoplasm)
   MetaNetX MNXR27647

57. 10mtddec2eACP[c][e]:nad[c]P+ oxidoreductase (A-specific), EC 1.3.1.10
   10-methyl-trans-dodec-2-enoyl-ACP + H+ + NADPH → 10-methyl-dodecanoyl-ACP + NADP+  (cytoplasm)
   MetaNetX MNXR27648

58. 10-methyl-dodecanoyl-ACPmalonyl-[acyl-carrier-protein] C-acyltransferase (decarboxylating), EC 2.3.1.41
   10-methyl-dodecanoyl-ACP + H+ + Malonyl-[acyl-carrier protein] → 12-methyl-3-oxo-tetra-decanoyl-ACP + acyl carrier protein + CO2  (cytoplasm)
   Genes: L321_RS00905 and (L321_RS04240 or L321_RS14710)
   MetaNetX MNXR47558

59. 12-methyl-3-oxo-tetra-decanoyl-ACPNADP+ oxidoreductase, EC 1.1.1.100
   12-methyl-3-oxo-tetra-decanoyl-ACP + H+ + NADPH ⇌ 12-methyl-3-hydroxy-tetra-decanoyl-ACP + NADP+  (cytoplasm)
   Genes: L321_RS21595 or L321_RS00915 or L321_RS23180 or L321_RS21140 or L321_RS20000 or L321_RS13920 or L321_RS21185 or L321_RS21060
   MetaNetX MNXR27650

60. 12-methyl-3-hydroxy-tetra-decanoyl-ACP hydro-lyase, EC 4.2.1.59
   12-methyl-3-hydroxy-tetra-decanoyl-ACP → 12-methyl-trans-tetra-dec-2-enoyl-ACP + H2O  (cytoplasm)
   MetaNetX MNXR27651

61. 12-methyl-trans-tetra-dec-2-enoyl-ACPNAD+ oxidoreductase (A-specific), EC 1.3.1.9
   12-methyl-trans-tetra-dec-2-enoyl-ACP + H+ + NADH → 12-methyl-tetra-decanoyl-ACP + NAD+  (cytoplasm)
   MetaNetX MNXR27711

62. 12-methyl-tetra-decanoyl-ACPmalonyl-[acyl-carrier-protein] C-acyltransferase (decarboxylating), EC 2.3.1.41
   12-methyl-tetra-decanoyl-ACP + H+ + Malonyl-[acyl-carrier protein] → 14-methyl-3-oxo-hexa-decanoyl-ACP + acyl carrier protein + CO2  (cytoplasm)
   Genes: L321_RS00905 and (L321_RS14710 or L321_RS04240)
   MetaNetX MNXR47559

63. 14-methyl-3-oxo-hexa-decanoyl-ACPNADP+ oxidoreductase, EC 1.1.1.100
   14-methyl-3-oxo-hexa-decanoyl-ACP + H+ + NADPH ⇌ 14-methyl-3-hydroxy-hexa-decanoyl-ACP + NADP+  (cytoplasm)
   Genes: L321_RS23180 or L321_RS21595 or L321_RS00915 or L321_RS21060 or L321_RS13920 or L321_RS21185 or L321_RS20000 or L321_RS21140
   MetaNetX MNXR27654

64. 14-methyl-3-hydroxy-hexa-decanoyl-ACP hydro-lyase, EC 4.2.1.59
   14-methyl-3-hydroxy-hexa-decanoyl-ACP → 14-methyl-trans-hexa-dec-2-enoyl-ACP + H2O  (cytoplasm)
   MetaNetX MNXR27655

65. 14mtpalm2eACP[c][e]:nad[c]P+ oxidoreductase (A-specific), EC 1.3.1.10
   14-methyl-trans-hexa-dec-2-enoyl-ACP + H+ + NADPH → 14-methyl-hexa-decanoyl-ACP + NADP+  (cytoplasm)
   MetaNetX MNXR27656

66. 4-methyl-pentanoyl-ACPmalonyl-[acyl-carrier-protein] C-acyltransferase (decarboxylating), EC 2.3.1.41
   4-methyl-pentanoyl-ACP + H+ + Malonyl-[acyl-carrier protein] → 6-methyl-3-oxo-heptanoyl-ACP + acyl carrier protein + CO2  (cytoplasm)
   Genes: (L321_RS14710 or L321_RS04240) and L321_RS00905
   MetaNetX MNXR47569

67. 6-methyl-3-oxo-heptanoyl-ACPNADP+ oxidoreductase, EC 1.1.1.100
   6-methyl-3-oxo-heptanoyl-ACP + H+ + NADPH ⇌ 6-methyl-3-hydroxy-heptanoyl-ACP + NADP+  (cytoplasm)
   Genes: L321_RS00915 or L321_RS21595 or L321_RS23180 or L321_RS20000 or L321_RS21140 or L321_RS13920 or L321_RS21185 or L321_RS21060
   MetaNetX MNXR27688

68. 3-oxoacyl-[acyl-carrier-protein] synthase (n-C6:0), EC 2.3.1.41
   Butyryl-ACP (n-C4:0ACP) + H+ + Malonyl-[acyl-carrier protein] → 3-Oxohexanoyl-[acyl-carrier protein] + acyl carrier protein + CO2  (cytoplasm)
   Genes: ((L321_RS04240 or L321_RS14710) and L321_RS00905) or L321_RS10840
   MetaNetX MNXR81385

69. 3-oxoacyl-[acyl-carrier-protein] reductase (n-C6:0), EC 1.1.1.100
   3-Oxohexanoyl-[acyl-carrier protein] + H+ + NADPH ⇌ (R)-3-Hydroxyhexanoyl-[acyl-carrier protein] + NADP+  (cytoplasm)
   Genes: L321_RS21185 or L321_RS13920 or L321_RS21140 or L321_RS20000 or L321_RS21060 or L321_RS23180 or L321_RS21595 or L321_RS00915
   MetaNetX MNXR68190

70. 6-methyl-heptanoyl-ACPmalonyl-[acyl-carrier-protein] C-acyltransferase (decarboxylating), EC 2.3.1.41
   6-methyl-heptanoyl-ACP + H+ + Malonyl-[acyl-carrier protein] → 8-methyl-3-oxo-nonanoyl-ACP + acyl carrier protein + CO2  (cytoplasm)
   Genes: (L321_RS14710 or L321_RS04240) and L321_RS00905
   MetaNetX MNXR47570

71. 8-methyl-3-oxo-nonanoyl-ACPNADP+ oxidoreductase, EC 1.1.1.100
   8-methyl-3-oxo-nonanoyl-ACP + H+ + NADPH ⇌ 8-methyl-3-hydroxy-nonanoyl-ACP + NADP+  (cytoplasm)
   Genes: L321_RS21140 or L321_RS20000 or L321_RS21185 or L321_RS13920 or L321_RS21060 or L321_RS21595 or L321_RS00915 or L321_RS23180
   MetaNetX MNXR27692

72. 3-oxoacyl-[acyl-carrier-protein] synthase (n-C8:0), EC 2.3.1.41
   H+ + Hexanoyl-ACP (n-C6:0ACP) + Malonyl-[acyl-carrier protein] → 3-Oxooctanoyl-[acyl-carrier protein] + acyl carrier protein + CO2  (cytoplasm)
   Genes: ((L321_RS14710 or L321_RS04240) and L321_RS00905) or L321_RS10840
   MetaNetX MNXR81386

73. 3-oxoacyl-[acyl-carrier-protein] reductase (n-C8:0), EC 1.1.1.100
   3-Oxooctanoyl-[acyl-carrier protein] + H+ + NADPH ⇌ (R)-3-Hydroxyoctanoyl-[acyl-carrier protein] + NADP+  (cytoplasm)
   Genes: L321_RS23180 or L321_RS21595 or L321_RS00915 or L321_RS13920 or L321_RS21185 or L321_RS21140 or L321_RS20000 or L321_RS21060
   MetaNetX MNXR68191

74. 8-methyl-nonanoyl-ACPmalonyl-[acyl-carrier-protein] C-acyltransferase (decarboxylating), EC 2.3.1.41
   8-methyl-nonanoyl-ACP + H+ + Malonyl-[acyl-carrier protein] → 10-methyl-3-oxo-undecanoyl-ACP + acyl carrier protein + CO2  (cytoplasm)
   Genes: L321_RS00905 and (L321_RS14710 or L321_RS04240)
   MetaNetX MNXR47571

75. 10-methyl-3-oxo-undecanoyl-ACPNADP+ oxidoreductase, EC 1.1.1.100
   10-methyl-3-oxo-undecanoyl-ACP + H+ + NADPH ⇌ 10-methyl-3-hydroxy-undecanoyl-ACP + NADP+  (cytoplasm)
   Genes: L321_RS21595 or L321_RS00915 or L321_RS23180 or L321_RS21060 or L321_RS20000 or L321_RS21140 or L321_RS13920 or L321_RS21185
   MetaNetX MNXR27696

76. 3-hydroxyacyl-CoA dehydratase (3-hydroxyisobutyryl-CoA), EC 4.2.1.17
   2-Methylprop-2-enoyl-CoA + H2O → (S)-3-Hydroxyisobutyryl-CoA  (cytoplasm)
   Genes: L321_RS11075 or L321_RS00170 or L321_RS00345 or L321_RS24060 or L321_RS01265 or L321_RS21175
   MetaNetX MNXR32870

77. 2-Methylprop-2-enoyl-CoA (2-Methylbut-2-enoyl-CoA), EC 4.2.1.17
   2-methylcrotonoyl-CoA(4-) + H2O ⇌ (2S,3S)-3-hydroxy-2-methylbutanoyl-CoA(4-)  (cytoplasm)
   Genes: L321_RS00170 or L321_RS21175 or L321_RS01265 or L321_RS24060 or L321_RS00345
   MetaNetX MNXR1873

78. 3-hydroxyacyl-CoA dehydrogenase (2-Methylacetoacetyl-CoA), EC 1.1.1.35
   (2S,3S)-3-hydroxy-2-methylbutanoyl-CoA(4-) + NAD+ ⇌ 2-methylacetoacetyl-CoA(4-) + H+ + NADH  (cytoplasm)
   Genes: (L321_RS01265 or L321_RS21175 or L321_RS06110) and unknown gene
   MetaNetX MNXR2909

79. Fatty-Acid- Coenzyme A Ligase (Tetradecanoate), EC 6.2.1.3
   ATP + CoA + tetradecanoate (n-C14:0) → AMP + Diphosphate + Tetradecanoyl-CoA (n-C14:0CoA)  (cytoplasm)
   Genes: L321_RS19630 or L321_RS17385 or L321_RS04265 or L321_RS10005 or L321_RS08640 or L321_RS04260 or L321_RS07835

80. C160 Fatty Acid Activation, EC 6.2.1.3
   ATP + CoA + Hexadecanoate (n-C16:0) → AMP + Palmitoyl-CoA (n-C16:0CoA) + Diphosphate  (cytoplasm)
   Genes: L321_RS07835 or L321_RS10005 or L321_RS08640 or L321_RS04260 or L321_RS04265 or L321_RS17385 or L321_RS19630 or L321_RS08980

81. Fatty-Acid- Coenzyme A Ligase (Hexadecenoate)
   ATP + CoA + Hexadecenoate (n-C16:1) ⇌ AMP + Hexadecenoyl-CoA (n-C16:1CoA) + Diphosphate  (cytoplasm)
   Genes: L321_RS19630 or L321_RS04265 or L321_RS17385 or L321_RS10005 or L321_RS08640 or L321_RS04260 or L321_RS07835
   MetaNetX MNXR99156

82. C180 Fatty Acid Activation, EC 6.2.1.3
   ATP + CoA + octadecanoate (n-C18:0) → AMP + Diphosphate + Stearoyl-CoA (n-C18:0CoA)  (cytoplasm)
   Genes: L321_RS17385 or L321_RS04265 or L321_RS19630 or L321_RS07835 or L321_RS04260 or L321_RS10005 or L321_RS08640

83. C181 Fatty Acid Activation, EC 6.2.1.3
   ATP + CoA + octadecenoate (n-C18:1) → AMP + Octadecenoyl-CoA (n-C18:1CoA) + Diphosphate  (cytoplasm)
   Genes: L321_RS07835 or L321_RS04260 or L321_RS10005 or L321_RS08640 or L321_RS17385 or L321_RS04265 or L321_RS19630

84. fatty-acid--CoA ligase (ANTEISO15), EC 6.2.1.3
   ATP + CoA + Fatty acid (Anteiso-C15:0) ⇌ fa4coa,Anteiso-C15:0 CoA Anteisopentadecanoyl-CoA + AMP + Diphosphate  (cytoplasm)
   Genes: L321_RS19630 or L321_RS04265 or L321_RS17385 or L321_RS10005 or L321_RS08640 or L321_RS04260 or L321_RS07835
   MetaNetX MNXR27602

85. fatty-acid--CoA ligase (ANTEISO17), EC 6.2.1.3
   ATP + CoA + Fatty acid (Anteiso-C17:0) ⇌ fa12coa,Anteiso-C17:0 CoA Anteisoheptadecanoyl-CoA + AMP + Diphosphate  (cytoplasm)
   Genes: L321_RS07835 or L321_RS08640 or L321_RS10005 or L321_RS04260 or L321_RS17385 or L321_RS04265 or L321_RS19630
   MetaNetX MNXR27605

86. fatty-acid--CoA ligase (ISO14), EC 6.2.1.3
   ATP + CoA + Fatty acid (Iso-C14:0) ⇌ AMP + fa1coa,Iso-C14:0 CoA Isotetradecanoyl-CoA + Diphosphate  (cytoplasm)
   Genes: L321_RS17385 or L321_RS04265 or L321_RS19630 or L321_RS07835 or L321_RS10005 or L321_RS08640 or L321_RS04260
   MetaNetX MNXR27601

87. fatty-acid--CoA ligase (ISO15), EC 6.2.1.3
   ATP + CoA + Fatty acid (Iso-C15:0) ⇌ AMP + fa3coa,Iso-C15:0 CoA Isopentadecanoyl-CoA + Diphosphate  (cytoplasm)
   Genes: L321_RS07835 or L321_RS10005 or L321_RS08640 or L321_RS04260 or L321_RS17385 or L321_RS04265 or L321_RS19630
   MetaNetX MNXR27603

88. fatty-acid--CoA ligase (ISO16), EC 6.2.1.3
   ATP + CoA + Fatty acid (iso-C16:0) ⇌ AMP + fa6coa,Iso-C16:0 CoA Isohexadecanoyl-CoA + Diphosphate  (cytoplasm)
   Genes: L321_RS17385 or L321_RS04265 or L321_RS19630 or L321_RS07835 or L321_RS10005 or L321_RS04260 or L321_RS08640
   MetaNetX MNXR27604

89. fatty-acid--CoA ligase (ISO17), EC 6.2.1.3
   ATP + CoA + Fatty acid (Iso-C17:0) ⇌ AMP + fa11coa, Iso-C17:0 CoA Isoheptadecanoyl-CoA + Diphosphate  (cytoplasm)
   Genes: L321_RS04265 or L321_RS17385 or L321_RS19630 or L321_RS07835 or L321_RS10005 or L321_RS08640 or L321_RS04260
   MetaNetX MNXR27606

90. 3-hydroxyacyl-CoA dehydrogenase (acetoacetyl-CoA), EC 1.1.1.35
   Acetoacetyl-CoA + H+ + NADH ⇌ (S)-3-hydroxybutanoyl-CoA(4-) + NAD+  (cytoplasm)
   Genes: unknown gene and (L321_RS06110 or L321_RS01265 or L321_RS21175)
   MetaNetX MNXR2899

91. 3-hydroxyacyl-CoA dehydratase (3-hydroxybutanoyl-CoA), EC 4.2.1.17
   (S)-3-hydroxybutanoyl-CoA(4-) ⇌ crotonoyl-CoA(4-) + H2O  (cytoplasm)
   Genes: L321_RS00170 or L321_RS01265 or L321_RS21175 or L321_RS00345 or L321_RS24060
   MetaNetX MNXR1863

92. 3-hydroxyacyl-CoA dehydrogenase (3-oxohexanoyl-CoA), EC 1.1.1.35
   3-Oxohexanoyl-CoA + H+ + NADH ⇌ (S)-3-Hydroxyhexanoyl-CoA + NAD+  (cytoplasm)
   Genes: (L321_RS06110 or L321_RS01265 or L321_RS21175) and unknown gene
   MetaNetX MNXR2901

93. 3-hydroxyacyl-CoA dehydrogenase (3-oxooctanoyl-CoA), EC 1.1.1.35
   3-Oxooctanoyl-CoA + H+ + NADH ⇌ (S)-3-Hydroxyoctanoyl-CoA + NAD+  (cytoplasm)
   Genes: unknown gene and (L321_RS01265 or L321_RS21175 or L321_RS06110)
   MetaNetX MNXR2902

94. 3-hydroxyacyl-CoA dehydratase (3-hydroxyoctanoyl-CoA), EC 4.2.1.17
   (S)-3-Hydroxyoctanoyl-CoA ⇌ H2O + trans-Oct-2-enoyl-CoA  (cytoplasm)
   Genes: L321_RS00170 or L321_RS24060 or L321_RS00345 or L321_RS01265 or L321_RS21175
   MetaNetX MNXR1867

95. acyl-CoA dehydrogenase (octanoyl-CoA), reversed, EC 1.3.8.7, 1.3.8.8
   H+ + NADH + trans-Oct-2-enoyl-CoA → NAD+ + Octanoyl-CoA (n-C8:0CoA)  (cytoplasm)
   Genes: L321_RS10000
   MetaNetX MNXR415

96. 3-hydroxyacyl-CoA dehydrogenase (3-oxodecanoyl-CoA), EC 1.1.1.35
   3-Oxodecanoyl-CoA + H+ + NADH ⇌ (S)-3-Hydroxydecanoyl-CoA + NAD+  (cytoplasm)
   Genes: unknown gene and (L321_RS06110 or L321_RS21175 or L321_RS01265)
   MetaNetX MNXR2903

97. 3-hydroxyacyl-CoA dehydratase (3-hydroxydecanoyl-CoA), EC 4.2.1.17
   (S)-3-Hydroxydecanoyl-CoA ⇌ trans-Dec-2-enoyl-CoA + H2O  (cytoplasm)
   Genes: L321_RS01265 or L321_RS21175 or L321_RS00345 or L321_RS24060 or L321_RS00170
   MetaNetX MNXR1868

98. acyl-CoA dehydrogenase (decanoyl-CoA), reversed, EC 1.3.8.7, 1.3.8.8
   trans-Dec-2-enoyl-CoA + H+ + NADH → Decanoyl-CoA (n-C10:0CoA) + NAD+  (cytoplasm)
   Genes: L321_RS10000
   MetaNetX MNXR417

99. 3-hydroxyacyl-CoA dehydrogenase (3-oxododecanoyl-CoA), EC 1.1.1.35
   3-Oxododecanoyl-CoA + H+ + NADH ⇌ (S)-3-Hydroxydodecanoyl-CoA + NAD+  (cytoplasm)
   Genes: (L321_RS06110 or L321_RS01265 or L321_RS21175) and unknown gene
   MetaNetX MNXR2904

100. 3-hydroxyacyl-CoA dehydratase (3-hydroxydodecanoyl-CoA), EC 4.2.1.17
   (S)-3-Hydroxydodecanoyl-CoA ⇌ trans-Dodec-2-enoyl-CoA + H2O  (cytoplasm)
   Genes: L321_RS00170 or L321_RS24060 or L321_RS00345 or L321_RS21175 or L321_RS01265
   MetaNetX MNXR1869

101. acyl-CoA dehydrogenase (dodecanoyl-CoA), reversed, EC 1.3.8.7, 1.3.8.8
   trans-Dodec-2-enoyl-CoA + H+ + NADH → Dodecanoyl-CoA (n-C12:0CoA) + NAD+  (cytoplasm)
   Genes: L321_RS10000
   MetaNetX MNXR419

102. 3-hydroxyacyl-CoA dehydrogenase (3-oxotetradecanoyl-CoA), EC 1.1.1.35
   3-Oxotetradecanoyl-CoA + H+ + NADH ⇌ (S)-3-Hydroxytetradecanoyl-CoA + NAD+  (cytoplasm)
   Genes: (L321_RS01265 or L321_RS21175 or L321_RS06110) and unknown gene
   MetaNetX MNXR2905

103. 3-hydroxyacyl-CoA dehydratase (3-hydroxytetradecanoyl-CoA), EC 4.2.1.17
   (S)-3-Hydroxytetradecanoyl-CoA ⇌ H2O + trans-Tetradec-2-enoyl-CoA  (cytoplasm)
   Genes: L321_RS00345 or L321_RS24060 or L321_RS01265 or L321_RS21175 or L321_RS00170
   MetaNetX MNXR1870

104. acyl-CoA dehydrogenase (tetradecanoyl-CoA), reversed, EC 1.3.8.7, 1.3.8.8
   H+ + NADH + trans-Tetradec-2-enoyl-CoA → NAD+ + Tetradecanoyl-CoA (n-C14:0CoA)  (cytoplasm)
   Genes: L321_RS10000
   MetaNetX MNXR421

105. 3-hydroxyacyl-CoA dehydrogenase (3-oxohexadecanoyl-CoA), EC 1.1.1.35
   3-oxopalmitoyl-CoA(4-) + H+ + NADH ⇌ (S)-3-Hydroxyhexadecanoyl-CoA + NAD+  (cytoplasm)
   Genes: (L321_RS21175 or L321_RS01265 or L321_RS06110) and unknown gene
   MetaNetX MNXR2906

106. 3-hydroxyacyl-CoA dehydratase (3-hydroxyhexadecanoyl-CoA), EC 4.2.1.17
   (S)-3-Hydroxyhexadecanoyl-CoA ⇌ H2O + trans-Hexadec-2-enoyl-CoA  (cytoplasm)
   Genes: L321_RS00170 or L321_RS24060 or L321_RS00345 or L321_RS21175 or L321_RS01265
   MetaNetX MNXR1871

107. acyl-CoA dehydrogenase (hexadecanoyl-CoA), irreversible, EC 1.3.8.7, 1.3.8.8
   H+ + trans-Hexadec-2-enoyl-CoA + NADH → NAD+ + Palmitoyl-CoA (n-C16:0CoA)  (cytoplasm)
   Genes: L321_RS10000
   MetaNetX MNXR423

108. 3-hydroxyadipyl-CoA dehydrogenase (NADH), EC 1.1.1.35
   (3S)-3-Hydroxyadipyl-CoA + NAD+ → H+ + NADH + 3-Oxoadipyl-CoA  (cytoplasm)
   Genes: (L321_RS01265 or L321_RS21175 or L321_RS06110) and unknown gene
   MetaNetX MNXR60328

109. beta-ketoacyl-ACP synthase, EC 2.3.1.41
   Acetyl-ACP + H+ + Malonyl-[acyl-carrier protein] → acyl carrier protein + Acetoacetyl-ACP + CO2  (cytoplasm)
   Genes: (L321_RS00905 and (L321_RS14710 or L321_RS04240)) or L321_RS10840
   MetaNetX MNXR83172

110. 3-oxoacyl-[acyl-carrier-protein] reductase (n-C4:0), EC 1.1.1.100
   Acetoacetyl-ACP + H+ + NADPH ⇌ (3R)-3-Hydroxyacyl-[acyl-carrier protein] + NADP+  (cytoplasm)
   Genes: L321_RS23180 or L321_RS21595 or L321_RS00915 or L321_RS21060 or L321_RS21185 or L321_RS13920 or L321_RS20000 or L321_RS21140
   MetaNetX MNXR74285